Gut microbiome atlas model msp_0192: Citrate cycle (TCA cycle)
Organism: unclassified Oscillospiraceae (metagenomic species pangenome msp_0192)
10 reactions.
The model file names no subsystems; reactions are grouped by the subsystem or pathway that their identifiers have in BiGG, VMH, KEGG or MetaCyc, so a group may be only a fragment of its pathway.

reaction | equation | compartment | EC | gene rule | PMID
rxn00199: Oxalosuccinate:NADP+ oxidoreductase (decarboxylating) | H+ + Oxalosuccinate => CO2 + 2-Oxoglutarate | cytosol | 1.1.1.42 | - | -
rxn14048: 2-oxoglutarate:ferredoxin oxidoreductase (decarboxylating) | CoA + 2-Oxoglutarate + 2 Oxidizedferredoxin => CO2 + 2 H+ + Succinyl-CoA + 2 Reducedferredoxin | cytosol | 1.2.7.3 | - | -
rxn01872: succinyl-CoA:enzyme N6-(dihydrolipoyl)lysine S-succinyltransferase | Succinyl-CoA + Dihydrolipoamide <=> CoA + S-Succinyldihydrolipoamide | cytosol | 2.3.1.61 | - | -
rxn00250: Pyruvate:carbon-dioxide ligase (ADP-forming) | ATP + Pyruvate + H2CO3 <=> ADP + Phosphate + Oxaloacetate + H+ | cytosol | 6.4.1.1 | - | -
rxn00256: Citrate oxaloacetate-lyase ((pro-3S)-CH2COO- -> acetyl-CoA) | H2O + Acetyl-CoA + Oxaloacetate => CoA + H+ + Citrate | cytosol | 2.3.3.1, 2.3.3.3, 4.1.3.7 | - | -
rxn00974: citrate hydro-lyase | Citrate <=> H2O + cis-Aconitate | cytosol | 4.2.1.3, 4.2.1.4 | - | -
rxn01388: isocitrate hydro-lyase | Isocitrate <=> H2O + cis-Aconitate | cytosol | 4.2.1.3 | - | -
rxn00799: (S)-Malate hydro-lyase | L-Malate <=> H2O + Fumarate | cytosol | 4.2.1.2 | - | -
rxn06109: Succinate:ubiquinone oxidoreductase | Succinate + Q <=> Fumarate + QH2 | cytosol | 1.3.5.1 | - | -
rxn01387: Isocitrate:NADP+ oxidoreductase (decarboxylating) | NADPH + H+ + Oxalosuccinate => NADP + Isocitrate | cytosol | 1.1.1.42 | - | -